Organism: Medicago truncatula
Source: MapMan bin assignment (PLAZA 5.0)

Genes assigned to this bin (11):
Medtr7g089950 Medtr8g095170 Medtr8g088930 Medtr3g097260 Medtr3g073100 Medtr1g050740 Medtr5g459450 Medtr3g014650 Medtr8g039100 Medtr1g062740 Medtr3g005910

MapMan bin: Multi-process regulation > phosphatidylinositol and inositol phosphate system > biosynthesis > phosphatidylinositol kinase activities > phosphatidylinositol 4-phosphate 5-kinase (PIP5K)
Identifier: 27.5.1.4.3
Parent bin: Multi-process regulation > phosphatidylinositol and inositol phosphate system > biosynthesis > phosphatidylinositol kinase activities
